# Glycolysis / Gluconeogenesis - Leisingera sp. NJS204
KEGG pathway lej00010
Organism: Leisingera sp. NJS204 (Prokaryotes > Bacteria > Alphaproteobacteria > Leisingera)
Genes are placed on KEGG's reference pathway by orthology. The organism may not use every step.
Class: Metabolism > Carbohydrate metabolism

Glycolysis is the process of converting glucose into pyruvate and generating small amounts of ATP (energy) and NADH (reducing power). It is a central pathway that produces important precursor metabolites: six-carbon compounds of glucose-6P and fructose-6P and three-carbon compounds of glycerone-P, glyceraldehyde-3P, glycerate-3P, phosphoenolpyruvate, and pyruvate. Acetyl-CoA, another important precursor metabolite, is produced by oxidative decarboxylation of pyruvate. When the enzyme genes of this pathway are examined in completely sequenced genomes, the reaction steps of three-carbon compounds from glycerone-P to pyruvate form a conserved core module, which is found in almost all organisms and which sometimes contains operon structures in bacterial genomes. Gluconeogenesis is a synthesis pathway of glucose from noncarbohydrate precursors. It is essentially a reversal of glycolysis with minor variations of alternative paths.

Gluconeogenesis, oxaloacetate => fructose-6P (module M00003, complete in this genome)
1) Oxaloacetate => Phosphoenolpyruvate. ATP + Oxaloacetate <=> ADP + Phosphoenolpyruvate + CO2 (R00341, EC 4.1.1.49). Catalysed by phosphoenolpyruvate carboxykinase (ATP): ETW24_00825.
2) Phosphoenolpyruvate <=> 2-Phospho-D-glycerate. 2-Phospho-D-glycerate <=> Phosphoenolpyruvate + H2O (R00658, EC 4.2.1.11). Catalysed by enolase 1/2/3: ETW24_11545.
3) 2-Phospho-D-glycerate <=> 3-Phospho-D-glycerate (R01518, EC 5.4.2.11, 5.4.2.12). Catalysed by 2,3-bisphosphoglycerate-independent phosphoglycerate mutase: ETW24_18325; 2,3-bisphosphoglycerate-dependent phosphoglycerate mutase: ETW24_12225.
4) 3-Phospho-D-glycerate <=> 3-Phospho-D-glyceroyl phosphate. ATP + 3-Phospho-D-glycerate <=> ADP + 3-Phospho-D-glyceroyl phosphate (R01512, EC 2.7.2.3). Catalysed by phosphoglycerate kinase: ETW24_10425.
5) 3-Phospho-D-glyceroyl phosphate <=> D-Glyceraldehyde 3-phosphate. D-Glyceraldehyde 3-phosphate + Orthophosphate + NAD+ <=> 3-Phospho-D-glyceroyl phosphate + NADH + H+ (R01061, EC 1.2.1.12). Catalysed by glyceraldehyde 3-phosphate dehydrogenase (phosphorylating): gap (ETW24_10255), ETW24_14925, gap (ETW24_04480).
6) D-Glyceraldehyde 3-phosphate <=> Glycerone phosphate (R01015, EC 5.3.1.1). Catalysed by triosephosphate isomerase (TIM): ETW24_12300.
7) Glycerone phosphate + D-Glyceraldehyde 3-phosphate <=> D-Fructose 1,6-bisphosphate. D-Fructose 1,6-bisphosphate <=> Glycerone phosphate + D-Glyceraldehyde 3-phosphate (R01068, EC 4.1.2.13). Catalysed by fructose-bisphosphate aldolase, class I: ETW24_06630.
8) D-Fructose 1,6-bisphosphate => D-Fructose 6-phosphate. D-Fructose 1,6-bisphosphate + H2O <=> D-Fructose 6-phosphate + Orthophosphate (R00762, EC 3.1.3.11). Catalysed by fructose-1,6-bisphosphatase II / sedoheptulose-1,7-bisphosphatase: glpX (ETW24_13850).

Pyruvate oxidation, pyruvate => acetyl-CoA (module M00307, complete in this genome)
1) Pyruvate + Thiamin diphosphate => 2-(alpha-Hydroxyethyl)thiamine diphosphate. Pyruvate + Thiamin diphosphate <=> 2-(alpha-Hydroxyethyl)thiamine diphosphate + CO2 (R00014, EC 1.2.4.1). Catalysed by pyruvate dehydrogenase E1 component subunit alpha: pdhA (ETW24_10435); pyruvate dehydrogenase E1 component subunit beta: ETW24_10445; pyruvate dehydrogenase E1 component: ETW24_21470.
2) 2-(alpha-Hydroxyethyl)thiamine diphosphate + Enzyme N6-(lipoyl)lysine <=> [Dihydrolipoyllysine-residue acetyltransferase] S-acetyldihydrolipoyllysine + Thiamin diphosphate (R03270, EC 1.2.4.1). Catalysed by pyruvate dehydrogenase E1 component subunit alpha: pdhA; pyruvate dehydrogenase E1 component subunit beta: ETW24_10445; pyruvate dehydrogenase E1 component: ETW24_21470.
3) [Dihydrolipoyllysine-residue acetyltransferase] S-acetyldihydrolipoyllysine <=> Acetyl-CoA + Enzyme N6-(dihydrolipoyl)lysine. Acetyl-CoA + Enzyme N6-(dihydrolipoyl)lysine <=> CoA + [Dihydrolipoyllysine-residue acetyltransferase] S-acetyldihydrolipoyllysine (R02569, EC 2.3.1.12). Catalysed by pyruvate dehydrogenase E2 component (dihydrolipoyllysine-residue acetyltransferase): ETW24_10450.
Alternative to steps 1-3: Pyruvate => Acetyl-CoA. Pyruvate + CoA + NAD+ <=> Acetyl-CoA + CO2 + NADH + H+ (R00209, EC 1.2.1.104). Catalysed by pyruvate dehydrogenase E1 component subunit alpha: pdhA; pyruvate dehydrogenase E1 component subunit beta: ETW24_10445; pyruvate dehydrogenase E1 component: ETW24_21470; dihydrolipoyl dehydrogenase: lpdA (ETW24_10355), lpdA (ETW24_04050), lpdA (ETW24_15530); pyruvate dehydrogenase E2 component (dihydrolipoyllysine-residue acetyltransferase): ETW24_10450.
4) Enzyme N6-(dihydrolipoyl)lysine <=> Enzyme N6-(lipoyl)lysine. Enzyme N6-(dihydrolipoyl)lysine + NAD+ <=> Enzyme N6-(lipoyl)lysine + NADH + H+ (R07618, EC 1.8.1.4). Catalysed by dihydrolipoyl dehydrogenase: lpdA.

Glycolysis (Embden-Meyerhof pathway), glucose => pyruvate (module M00001, partly present)
1) alpha-D-Glucose => alpha-D-Glucose 6-phosphate. ATP + alpha-D-Glucose <=> ADP + alpha-D-Glucose 6-phosphate (R01786, EC 2.7.1.2). Catalysed by glucokinase: ETW24_14950.
2) alpha-D-Glucose 6-phosphate <=> D-Fructose 6-phosphate (R13199, EC 5.3.1.9). Catalysed by glucose-6-phosphate isomerase: ETW24_09400.
3) D-Fructose 6-phosphate => D-Fructose 1,6-bisphosphate. Reaction R00756 or R05805. No gene is listed for this step.
4) D-Fructose 1,6-bisphosphate <=> Glycerone phosphate + D-Glyceraldehyde 3-phosphate. Reaction R01068 (ETW24_06630), as in step 7 of module M00003.
5) Glycerone phosphate <=> D-Glyceraldehyde 3-phosphate. Reaction R01015 (ETW24_12300), as in step 6 of module M00003.
6) D-Glyceraldehyde 3-phosphate <=> 3-Phospho-D-glyceroyl phosphate. Reaction R01061 (gap, ETW24_14925), as in step 5 of module M00003.
7) 3-Phospho-D-glyceroyl phosphate <=> 3-Phospho-D-glycerate. Reaction R01512 (ETW24_10425), as in step 4 of module M00003.
8) 3-Phospho-D-glycerate <=> 2-Phospho-D-glycerate. Reaction R01518 (ETW24_18325, ETW24_12225), as in step 3 of module M00003.
9) 2-Phospho-D-glycerate <=> Phosphoenolpyruvate. Reaction R00658 (ETW24_11545), as in step 2 of module M00003.
10) Phosphoenolpyruvate => Pyruvate. ATP + Pyruvate <=> ADP + Phosphoenolpyruvate (R00200, EC 2.7.1.40). Catalysed by pyruvate kinase: pyk (ETW24_03130).

Further reactions
beta-D-Glucose => beta-D-Glucose 6-phosphate. ATP + beta-D-Glucose <=> ADP + beta-D-Glucose 6-phosphate (R01600, EC 2.7.1.2). Catalysed by glucokinase: ETW24_14950.
alpha-D-Glucose 6-phosphate <=> beta-D-Glucose 6-phosphate (R02739, EC 5.3.1.9). Catalysed by glucose-6-phosphate isomerase: ETW24_09400.
alpha-D-Glucose 6-phosphate <=> beta-D-Fructose 6-phosphate (R02740, EC 5.3.1.9). Catalysed by glucose-6-phosphate isomerase: ETW24_09400.
Pyruvate <=> Phosphoenolpyruvate. ATP + Pyruvate + Orthophosphate <=> AMP + Phosphoenolpyruvate + Diphosphate (R00206, EC 2.7.9.1). Catalysed by pyruvate, orthophosphate dikinase: ETW24_14405.
Acetate => Acetyl-CoA. ATP + Acetate + CoA <=> AMP + Diphosphate + Acetyl-CoA (R00235, EC 6.2.1.1). Catalysed by acetyl-CoA synthetase: acs (ETW24_08765), ETW24_12820.
Acetaldehyde <=> Acetate. Acetaldehyde + NAD+ + H2O <=> Acetate + NADH + H+ (R00710, EC 1.2.1.3). Catalysed by aldehyde dehydrogenase (NAD+): ETW24_00090, ETW24_00140, ETW24_18540, ETW24_21055, ETW24_21140.
Acetaldehyde <=> Acetate. Acetaldehyde + NADP+ + H2O <=> Acetate + NADPH + H+ (R00711, EC 1.2.1.-). Catalysed by aldehyde dehydrogenase: ETW24_02595.
Ethanol <=> Acetaldehyde. Ethanol + NAD+ <=> Acetaldehyde + NADH + H+ (R00754, EC 1.1.1.1). Catalysed by alcohol dehydrogenase: ETW24_03035; S-(hydroxymethyl)glutathione dehydrogenase / alcohol dehydrogenase: ETW24_15400.
D-Glucose 1-phosphate <=> alpha-D-Glucose 6-phosphate (R00959, EC 5.4.2.2). Catalysed by phosphomannomutase / phosphoglucomutase: ETW24_06350.
Ethanol <=> Acetaldehyde. Ethanol + 2 Ferricytochrome c <=> 2 Ferrocytochrome c + Acetaldehyde + 2 H+ (R05198, EC 1.1.2.8). Catalysed by alcohol dehydrogenase (cytochrome c): ETW24_02620.

Modules complete in this genome
Glycolysis, core module involving three-carbon compounds (M00002)
Gluconeogenesis, oxaloacetate => fructose-6P (M00003)
Pyruvate oxidation, pyruvate => acetyl-CoA (M00307)
